Starch and sucrose metabolism - Phocaeicola salanitronis
KEGG pathway bsa00500
Organism: Phocaeicola salanitronis (Prokaryotes > Bacteria > Bacteroidota > Phocaeicola)
Derived from the reference map by orthology, which does not show that the pathway is active here.
Class: Metabolism > Carbohydrate metabolism

## Glycogen degradation, glycogen => glucose-6P (module M00855, complete in this genome)
1. Starch => D-Glucose 1-phosphate. Starch + Orthophosphate <=> Amylose + D-Glucose 1-phosphate (R02111, EC 2.4.1.1). Catalysed by glycogen phosphorylase: Bacsa_3641; 4-alpha-glucanotransferase: Bacsa_0307, Bacsa_2062; pullulanase: Bacsa_0245, Bacsa_0308.
2. D-Glucose 1-phosphate <=> D-Glucose 6-phosphate (R08639, EC 5.4.2.2). Catalysed by phosphoglucomutase: Bacsa_0861.

## Trehalose biosynthesis, D-glucose-1P => trehalose (module M00565, partly present)
1. D-Glucose 1-phosphate => ADP-glucose. Reaction R00948. No gene is listed for this step.
2. ADP-glucose => Amylose. ADP-glucose + Amylose <=> ADP + Amylose (R02421, EC 2.4.1.21). Catalysed by starch synthase: Bacsa_0258.
3. Amylose <=> Starch (R02110, EC 2.4.1.18). Catalysed by 1,4-alpha-glucan branching enzyme: Bacsa_0615.
4. Starch => Maltodextrin. Starch + n H2O <=> (n+1) Maltodextrin (R11261, EC 3.2.1.68). Catalysed by isoamylase: Bacsa_1835.
5. Maltodextrin <=> 1-alpha-D-[(1->4)-alpha-D-Glucosyl](n-1)-alpha-D-glucopyranoside. Reaction R01824. No gene is listed for this step.
6. 1-alpha-D-[(1->4)-alpha-D-Glucosyl](n-1)-alpha-D-glucopyranoside => alpha,alpha-Trehalose. Reaction R11256. No gene is listed for this step.

## Further reactions
D-Glucose => D-Glucose 6-phosphate. ATP + D-Glucose <=> ADP + D-Glucose 6-phosphate (R00299, EC 2.7.1.2). Catalysed by glucokinase: Bacsa_3062.
D-Glucose 6-phosphate <=> D-Fructose 6-phosphate (R00771, EC 5.3.1.9). Catalysed by glucose-6-phosphate isomerase: Bacsa_0190.
Cellobiose => D-Glucose. Cellobiose + H2O <=> 2 D-Glucose (R00306, EC 3.2.1.21). Catalysed by beta-glucosidase: Bacsa_0881, Bacsa_0893, Bacsa_1441, Bacsa_1910, Bacsa_1915, Bacsa_2094, Bacsa_2095, Bacsa_2900.
Cellulose => Cellodextrin. Cellulose + H2O <=> Cellulose + Cellodextrin (R11307, EC 3.2.1.4). Catalysed by endoglucanase: Bacsa_0886, Bacsa_1914.
Cellodextrin => Cellobiose + D-Glucose. Cellodextrin + (n-2) H2O <=> (n-2) D-Glucose + Cellobiose (R02887, EC 3.2.1.21). Catalysed by beta-glucosidase: Bacsa_0881, Bacsa_0893, Bacsa_1441, Bacsa_1910, Bacsa_1915, Bacsa_2094, Bacsa_2095, Bacsa_2900.
Cellodextrin <=> Cellobiose (R11308, EC 3.2.1.4). Catalysed by endoglucanase: Bacsa_0886, Bacsa_1914.
Starch => D-Glucose. Starch + H2O <=> D-Glucose + Starch (R01790, EC 3.2.1.3). Catalysed by glucan 1,4-alpha-glucosidase: Bacsa_0162, Bacsa_0701, Bacsa_2125.
Starch <=> Dextrin + Maltose (R02112, EC 3.2.1.1). Catalysed by alpha-amylase: Bacsa_0750.
Maltose => D-Glucose. Maltose + H2O <=> 2 D-Glucose (R00028, EC 3.2.1.20). Catalysed by alpha-glucosidase: Bacsa_0975, Bacsa_1590.
Maltose => D-Glucose + Amylose. Amylose + n D-Glucose <=> n Maltose (R05196, EC 2.4.1.25). Catalysed by 4-alpha-glucanotransferase: Bacsa_0307, Bacsa_2062.
Dextrin => D-Glucose. Dextrin + H2O <=> D-Glucose + Dextrin (R01791, EC 3.2.1.3). Catalysed by glucan 1,4-alpha-glucosidase: Bacsa_0162, Bacsa_0701, Bacsa_2125.
Maltodextrin => Maltose. Maltodextrin + H2O <=> Maltose (R11262, EC 3.2.1.1). Catalysed by alpha-amylase: Bacsa_0750.
Sucrose => D-Glucose + D-Fructose. Sucrose + H2O <=> D-Fructose + D-Glucose (R00801, EC 3.2.1.20). Catalysed by alpha-glucosidase: Bacsa_0975, Bacsa_1590.
D-Fructose => D-Fructose 6-phosphate. ATP + D-Fructose <=> ADP + D-Fructose 6-phosphate (R00760, EC 2.7.1.4). Catalysed by fructokinase: Bacsa_2417, Bacsa_2839.
Dextran <=> Isomaltose (R11309, EC 3.2.1.11). Catalysed by dextranase: Bacsa_0700.
beta-D-Glucoside => D-Glucose. beta-D-Glucoside + H2O <=> D-Glucose + ROH (R03527, EC 3.2.1.21). Catalysed by beta-glucosidase: Bacsa_0881, Bacsa_0893, Bacsa_1441, Bacsa_1910, Bacsa_1915, Bacsa_2094, Bacsa_2095, Bacsa_2900.

## Modules complete in this genome
Glycogen degradation, glycogen => glucose-6P (M00855)
